Gut microbiome atlas model msp_0471: Starch and sucrose metabolism
Organism: unclassified Clostridiales 6 (metagenomic species pangenome msp_0471)
13 reactions.
The model file names no subsystems; reactions are grouped by the subsystem or pathway that their identifiers have in BiGG, VMH, KEGG or MetaCyc, so a group may be only a fragment of its pathway.

reaction | equation | compartment | EC | gene rule | PMID
rxn00020: beta-D-Glucoside glucohydrolase | H2O + CELB => 2 beta-D-Glucose | cytosol | 3.2.1.21 | - | -
rxn00222: 1,4-beta-D-Glucan glucohydrolase | H2O + CELB => 2 D-Glucose | cytosol | 3.2.1.74, 3.2.1.21 | - | -
rxn08126: Amylomaltase (maltotriose) | Maltose + Amylotriose <=> D-Glucose + Maltotetraose | cytosol | 2.4.1.25 | - | -
rxn08127: Amylomaltase (maltotetraose) | Maltose + Maltotetraose <=> D-Glucose + Maltopentaose | cytosol | 2.4.1.25 | - | -
rxn08128: Amylomaltase (maltopentaose) | Maltose + Maltopentaose <=> D-Glucose + Maltohexaose | cytosol | 2.4.1.25 | - | -
rxn01967: beta-D-Glucose 1-phosphate 1,6-phosphomutase | beta-D-Glucose 1-phosphate <=> beta-D-Glucose 6-phosphate | cytosol | 5.4.2.6 | - | -
rxn05899: Protein-N(pai)-phosphohistidine:sugar N(pai)-phosphotransferase | H+ + Sucrose + Protein N-pros-phosphohistidine => 6-Phosphosucrose + Protein histidine | cytosol | 2.7.1.69 | - | -
rxn06096: 1,4-alpha-D-Glucan:orthophosphate alpha-D-glucosyltransferase | Phosphate + H+ + Starch <=> Glucose-1-phosphate + Amylose | cytosol | 2.4.1.1 | - | -
rxn00695: ATP:alpha-D-glucose-1-phosphate adenyltransferase | ATP + Glucose-1-phosphate <=> PPi + ADPglucose | cytosol | 2.7.7.27 | - | -
rxn06316: Cyclomaltodextrin dextrin-hydrolase (decyclizing) | H2O + Cyclomaltodextrin => Maltodextrin | cytosol | 3.2.1.54 | - | -
rxn06403: D-Glucoside glucohydrolase | H2O + D-Glucoside => D-Glucose + ROH | cytosol | 3.2.1.21 | - | -
rxn06097: 1,4-alpha-D-Glucan maltohydrolase | Starch => 4 D-Glucose + Maltose | cytosol | 3.2.1.2 | - | -
rxn00022: alpha-D-Glucoside glucohydrolase | H2O + Maltose => 2 D-Glucose | cytosol | 3.2.1.20 | - | -